Carbohydrate-active enzymes of one genome, by CAZy family (locus or protein name [GenBank protein]).
Glycoside Hydrolases (GH) in 21 proteins; GlycosylTransferases (GT) in 32 proteins; Polysaccharide Lyases (PL) in 2 proteins; Carbohydrate Esterases (CE) in 3 proteins; Auxiliary Activitys (AA) in 1 proteins; Carbohydrate-Binding Modules (CBM) in 3 proteins

GH3 (1): F4W60_07250 (NagZ) [QGM68494.1]
GH4 (1): F4W60_17050 [QGM70297.1]
GH8 (1): F4W60_17800 [QGM70430.1]
GH23 (4): F4W60_02910 (SltY) [QGM67723.1]; F4W60_04465 (MltC) [QGM67996.1]; F4W60_07700 [QGM68578.1]; F4W60_11930 (MltF) [QGM69356.1]
GH23+CBM50+CBM50 (1): F4W60_03980 (MltD) [QGM67920.1]
GH24 (2): F4W60_07405 [QGM68522.1]; F4W60_05335 [QGM68148.1]
GH32 (1): F4W60_13575 [QGM69656.1]
GH33 (1): F4W60_16980 [QGM70283.1]
GH65 (1): F4W60_04295 [QGM67977.1]
GH73 (2): F4W60_10695 (FlgJ) [QGM69136.1]; F4W60_15640 [QGM70027.1]
GH102 (1): F4W60_14145 (MltA) [QGM69762.1]
GH103 (1): F4W60_08260 [QGM68680.1]
GH105 (1): F4W60_13125 [QGM69575.1]
GH154 (1): F4W60_13190 [QGM69588.1]
GHnc (2): F4W60_15205 [QGM69952.1]; F4W60_07210 (MltG) [QGM68486.1]
GT2 (6): F4W60_14850 [QGM69894.1]; F4W60_00450 [QGM67286.1]; F4W60_00170 [QGM67233.1]; F4W60_17770 (BcsA) [QGM70424.1]; F4W60_07785 (ArnC) [QGM68593.1]; F4W60_12975 (BcsA) [QGM69548.1]
GT4 (6): F4W60_00180 [QGM67235.1]; F4W60_00135 [QGM67227.1]; F4W60_00185 [QGM67236.1]; F4W60_00310 (WaaB) [QGM67259.1]; F4W60_00145 [QGM67229.1]; F4W60_00150 [QGM67230.1]
GT9 (4): F4W60_00205 (RfaC) [QGM67240.1]; F4W60_00200 [QGM67239.1]; F4W60_00210 (RfaF) [QGM67241.1]; F4W60_00190 (RfaQ) [QGM67237.1]
GT19 (1): F4W60_13985 (LpxB) [QGM69731.1]
GT26 (1): F4W60_01115 (RffM) [QGM67396.1]
GT28 (1): F4W60_12830 (MurG) [QGM69519.1]
GT30 (1): F4W60_00175 [QGM67234.1]
GT51 (4): F4W60_17380 (MrcA) [QGM70357.1]; F4W60_03910 (MrcB) [QGM67906.1]; F4W60_02740 (MtgA) [QGM67691.1]; F4W60_11800 (PbpC) [QGM69331.1]
GT56 (1): F4W60_01105 [QGM67394.1]
GT83 (2): F4W60_07800 (ArnT) [QGM68596.1]; F4W60_04235 (ArnT) [QGM67968.1]
GT119 (2): F4W60_05005 (MrdB) [QGM68093.1]; F4W60_12835 (FtsW) [QGM69520.1]
GT120 (1): F4W60_01110 (WzyE) [QGM67395.1]
GT121 (1): F4W60_00155 (RfaL) [QGM67231.1]
GTnc (1): F4W60_00140 [QGM67228.1]
PL8 (2): F4W60_13105 [QGM69573.1]; F4W60_13110 [QGM69574.1]
CE9 (2): F4W60_05180 (NagA) [QGM68120.1]; F4W60_13140 (NagA) [QGM69578.1]
CE11 (1): F4W60_12800 (LpxC) [QGM70539.1]
AA10 (1): F4W60_15615 [QGM70022.1]
CBM50 (2): F4W60_08170 (MepM) [QGM68663.1]; F4W60_13785 (NlpD) [QGM69696.1]

The entry described above is Proteus mirabilis ENT1301.